A KEGG organism pathway
Organism: Leptothrix cholodnii (Prokaryotes > Bacteria > Betaproteobacteria > Leptothrix)
Genes are placed on KEGG's reference pathway by orthology. The organism may not use every step.

Reactions:
* L-Asparaginyl-tRNA(Asn) => L-Aspartyl-tRNA(Asn). L-Asparaginyl-tRNA(Asn) + L-Glutamate + Orthophosphate + ADP <=> L-Aspartyl-tRNA(Asn) + L-Glutamine + ATP + H2O (R04212, EC 6.3.5.6). Catalysed by aspartyl-tRNA(Asn)/glutamyl-tRNA(Gln) amidotransferase subunit A: Lcho_2851; aspartyl-tRNA(Asn)/glutamyl-tRNA(Gln) amidotransferase subunit B: Lcho_4047; aspartyl-tRNA(Asn)/glutamyl-tRNA(Gln) amidotransferase subunit C: Lcho_0505.
* Glutaminyl-tRNA => L-Glutamyl-tRNA(Gln). Glutaminyl-tRNA + L-Glutamate + Orthophosphate + ADP <=> L-Glutamyl-tRNA(Gln) + L-Glutamine + ATP + H2O (R03905, EC 6.3.5.7). Catalysed by aspartyl-tRNA(Asn)/glutamyl-tRNA(Gln) amidotransferase subunit A: Lcho_2851; aspartyl-tRNA(Asn)/glutamyl-tRNA(Gln) amidotransferase subunit B: Lcho_4047; aspartyl-tRNA(Asn)/glutamyl-tRNA(Gln) amidotransferase subunit C: Lcho_0505.
* L-Glutamate => L-Glutamyl-tRNA(Glu). tRNA(Glu) + L-Glutamate + ATP <=> L-Glutamyl-tRNA(Glu) + Diphosphate + AMP (R05578, EC 6.1.1.17). Catalysed by glutamyl-tRNA synthetase: Lcho_1690.

Other genes on the map:
* Lcho_R0003: tRNA-Ala [K14218]
* Lcho_R0015: tRNA-Ala [K14218]
* Lcho_R0022: tRNA-Ala [K14218]
* Lcho_R0049: tRNA-Ala [K14218]
* Lcho_R0010: tRNA-Arg [K14219]
* Lcho_R0019: tRNA-Arg [K14219]
* Lcho_R0036: tRNA-Arg [K14219]
* Lcho_R0050: tRNA-Arg [K14219]
* Lcho_R0046: tRNA-Asn [K14220]
* Lcho_R0024: tRNA-Asp [K14221]
* Lcho_R0026: tRNA-Asp [K14221]
* Lcho_R0041: tRNA-Cys [K14222]
* Lcho_R0053: tRNA-Gln [K14223]
* Lcho_R0023: tRNA-Glu [K14224]
* Lcho_R0025: tRNA-Glu [K14224]
* Lcho_R0030: tRNA-Gly [K14225]
* Lcho_R0040: tRNA-Gly [K14225]
* Lcho_R0042: tRNA-Gly [K14225]
* Lcho_R0057: tRNA-Gly [K14225]
* Lcho_R0059: tRNA-Gly [K14225]
* Lcho_R0031: tRNA-His [K14226]
* Lcho_R0002: tRNA-Ile [K14227]
* Lcho_R0014: tRNA-Ile [K14227]
* Lcho_R0008: tRNA-Leu [K14228]
* Lcho_R0020: tRNA-Leu [K14228]
* Lcho_R0039: tRNA-Leu [K14228]
* Lcho_R0043: tRNA-Leu [K14228]
* Lcho_R0048: tRNA-Leu [K14228]
* Lcho_R0033: tRNA-Lys [K14229]
* Lcho_R0034: tRNA-Lys [K14229]
* Lcho_R0035: tRNA-Lys [K14229]
* Lcho_R0007: tRNA-Met [K14230]
* Lcho_R0052: tRNA-Met [K14230]
* Lcho_R0054: tRNA-Met [K14230]
* Lcho_R0060: tRNA-Phe [K14231]
* Lcho_R0027: tRNA-Pro [K14232]
* Lcho_R0037: tRNA-Pro [K14232]
* Lcho_R0051: tRNA-Pro [K14232]
* Lcho_R0009: tRNA-Ser [K14233]
* Lcho_R0021: tRNA-Ser [K14233]
* Lcho_R0038: tRNA-Ser [K14233]
* Lcho_R0044: tRNA-Ser [K14233]
* Lcho_R0011: tRNA-Thr [K14234]
* Lcho_R0028: tRNA-Thr [K14234]
* Lcho_R0056: tRNA-Thr [K14234]
* Lcho_R0055: tRNA-Trp [K14235]
* Lcho_R0058: tRNA-Tyr [K14236]
* Lcho_R0018: tRNA-Val [K14237]
* Lcho_R0029: tRNA-Val [K14237]
* Lcho_R0032: tRNA-Val [K14237]
* Lcho_0506: glutamyl-tRNA(Gln) amidotransferase,

The pathway described above: Aminoacyl-tRNA biosynthesis - Leptothrix cholodnii
KEGG pathway lch00970
Class: Genetic Information Processing > Translation
